Streptomycin biosynthesis - Rhizobium tropici
KEGG pathway rtr00521
Organism: Rhizobium tropici (Prokaryotes > Bacteria > Alphaproteobacteria > Rhizobium)
Derived from the reference map by orthology, which does not show that the pathway is active here.
Class: Metabolism > Biosynthesis of other secondary metabolites

Streptomycin is an aminocyclitol-aminoglycoside antibiotic produced by Streptomyces griseus. Streptomycin consists of aminocyclitol (streptidine), 6-deoxyhexose (streptose), and N-methyl-L-glucosamine moieties, which are formed by independent biosynthetic pathways. All of the moieties are derived from D-glucose. The streptidine moiety is synthesized via myo-inositol, which is then oxidized at C-1 and transaminated to give scyllo-inosamine. After phosphorylation, the compound is transamidinated by arginine. The same procedure is repeated at the C-3 position. The streptose moiety is made from D-glucose via a dTDP-glucose pathway. The exact biosynthetic route for the N-methyl-L-glucosamine moiety is unknown, though the biosynthetic gene cluster have been proposed.

dTDP-L-Rha biosynthesis, Glc-1P => dTDP-L-Rha (module M00793, complete in this genome)
(1) D-Glucose 1-phosphate => dTDP-glucose. dTTP + D-Glucose 1-phosphate <=> Diphosphate + dTDP-glucose (R02328, EC 2.7.7.24). Catalysed by glucose-1-phosphate thymidylyltransferase: rfbA (RTCIAT899_CH18310).
(2) dTDP-glucose => dTDP-4-oxo-6-deoxy-D-glucose. dTDP-glucose <=> dTDP-4-oxo-6-deoxy-D-glucose + H2O (R06513, EC 4.2.1.46). Catalysed by dTDP-glucose 4,6-dehydratase: rfbB (RTCIAT899_CH18320).
(3) dTDP-4-oxo-6-deoxy-D-glucose <=> dTDP-4-dehydro-beta-L-rhamnose (R06514, EC 5.1.3.13). Catalysed by dTDP-4-dehydrorhamnose 3,5-epimerase: rfbC (RTCIAT899_CH18305).
(4) dTDP-4-dehydro-beta-L-rhamnose => dTDP-L-rhamnose. dTDP-L-rhamnose + NADP+ <=> dTDP-4-dehydro-beta-L-rhamnose + NADPH + H+ (R02777, EC 1.1.1.133). Catalysed by dTDP-4-dehydrorhamnose reductase: rfbD (RTCIAT899_CH18315).

Further reactions
  D-Glucose 1-phosphate <=> D-Glucose 6-phosphate (R08639, EC 5.4.2.2). Catalysed by phosphoglucomutase: pgm (RTCIAT899_CH15310).
  1D-myo-Inositol 3-phosphate => myo-Inositol. 1D-myo-Inositol 3-phosphate + H2O <=> myo-Inositol + Orthophosphate (R01187, EC 3.1.3.25). Catalysed by myo-inositol-1(or 4)-monophosphatase: RTCIAT899_CH04040, RTCIAT899_CH14880.
  myo-Inositol => 2,4,6/3,5-Pentahydroxycyclohexanone. myo-Inositol + NAD+ <=> 2,4,6/3,5-Pentahydroxycyclohexanone + NADH + H+ (R01183, EC 1.1.1.18). Catalysed by myo-inositol 2-dehydrogenase / D-chiro-inositol 1-dehydrogenase: RTCIAT899_CH13400.
  D-Glucose => D-Glucose 6-phosphate. ATP + D-Glucose <=> ADP + D-Glucose 6-phosphate (R00299, EC 2.7.1.2). Catalysed by glucokinase: glk (RTCIAT899_CH01090); glucokinase: RTCIAT899_PC01890.

Compounds on the reference map, across all species
D-Glucose; D-Glucose 6-phosphate; D-Glucose 1-phosphate; myo-Inositol; Streptomycin; dTDP-4-dehydro-beta-L-rhamnose; 2,4,6/3,5-Pentahydroxycyclohexanone; dTDP-glucose; Streptidine 6-phosphate; Streptomycin 6-phosphate; 1-Amino-1-deoxy-scyllo-inositol; Dihydrostreptomycin 6-phosphate; 1-Amino-1-deoxy-scyllo-inositol 4-phosphate; 1-Guanidino-1-deoxy-scyllo-inositol 4-phosphate; 1D-1-Guanidino-3-amino-1,3-dideoxy-scyllo-inositol; dTDP-L-rhamnose; dTDP-L-dihydrostreptose; 1D-myo-Inositol 3-phosphate; 1-Guanidino-1-deoxy-scyllo-inositol; 1D-1-Guanidino-1-deoxy-3-dehydro-scyllo-inositol; O-(1->4)-alpha-L-Dihydrostreptosyl-streptidine 6-phosphate; NDP-N-methyl-L-glucosamine; N1-Amidinostreptamine 6-phosphate; dTDP-4-oxo-6-deoxy-D-glucose

Modules complete in this genome
  dTDP-L-Rha biosynthesis, Glc-1P => dTDP-L-Rha (M00793)

Drugs
  Streptomycin (INN)

Related pathways
  Polyketide sugar unit biosynthesis
